Pathway: Phenylalanine metabolism - Candidatus Planktophila lacus
KEGG pathway plan00360
Organism: Candidatus Planktophila lacus (Prokaryotes > Bacteria > Actinomycetota > Planktophila)
The steps and any description are KEGG's general ones. This genome's genes are matched to them by orthology.
Class: Metabolism > Amino acid metabolism

## Reactions
  trans-Cinnamate => cis-3-(3-Carboxyethenyl)-3,5-cyclohexadiene-1,2-diol. trans-Cinnamate + Oxygen + NADH + H+ <=> cis-3-(3-Carboxyethenyl)-3,5-cyclohexadiene-1,2-diol + NAD+ (R06783, EC 1.14.12.19). Catalysed by 3-phenylpropionate/trans-cinnamate dioxygenase ferredoxin component: A1s21148_03280.
  Phenylpropanoate => cis-3-(Carboxy-ethyl)-3,5-cyclo-hexadiene-1,2-diol. Phenylpropanoate + Oxygen + NADH + H+ <=> cis-3-(Carboxy-ethyl)-3,5-cyclo-hexadiene-1,2-diol + NAD+ (R06782, EC 1.14.12.19). Catalysed by 3-phenylpropionate/trans-cinnamate dioxygenase ferredoxin component: A1s21148_03280.
  Phenylpyruvate <=> L-Phenylalanine. L-Phenylalanine + 2-Oxoglutarate <=> Phenylpyruvate + L-Glutamate (R00694, EC 2.6.1.1, 2.6.1.9). Catalysed by aspartate aminotransferase: A1s21148_06180; histidinol-phosphate aminotransferase: A1s21148_03045.
  2-Phenylacetamide => Phenylacetic acid. 2-Phenylacetamide + H2O <=> Phenylacetic acid + Ammonia (R02540, EC 3.5.1.4). Catalysed by amidase: A1s21148_03995.
  L-Phenylalanine => 2-Phenylacetamide. L-Phenylalanine + Oxygen <=> 2-Phenylacetamide + CO2 (R00698, EC 1.11.1.21). Catalysed by catalase-peroxidase: A1s21148_01690.
